# External stimuli response > drought

Organism: Oropetium thomaeum
Source: MapMan bin assignment (PLAZA 5.0)

External stimuli response > drought > stomatal closure signalling (2):
Ot_Chr1_g14325 Ot_Chr1_g19152

Identifier: 26.5
Parent bin: External stimuli response
Child terms with annotated genes: External stimuli response > drought > stomatal closure signalling (2)
